Organism: bacterium AB1, genome GCA_001729625.1 (Other_Bacteria); 2 of 16 orthologous groups of one pathway present.

- RsmA, 16S rRNA A1518 and A1519 N6-dimethyltransferase RsmA/KsgA/DIM1 (COG0030; EC 2.1.1.182): AB837_00284 (AOP70364.1, 271 aa)
  adenosine(1518)/adenosine(1519) in 16S rRNA + 4 S-adenosyl-L-methionine = N(6)-dimethyladenosine(1518)/N(6)-dimethyladenosine(1519) in 16S rRNA + 4 S-adenosyl-L-homocysteine + 4 H(+)
- RsmD, 16S rRNA G966 N2-methylase RsmD (COG0742; EC 2.1.1.171): AB837_00378 (AOP70450.1, 176 aa)
  guanosine(966) in 16S rRNA + S-adenosyl-L-methionine = N(2)-methylguanosine(966) in 16S rRNA + S-adenosyl-L-homocysteine + H(+)
Not found in this genome: RsmB (COG0144), RsmC (COG2813), RsmE (COG1385), RsmG (COG0357), RmsH (COG0275), RsmI (COG0313), RimM (COG0806), RsuA (COG1187), IMP4 (COG2136), Nop10 (COG2260), YbeY (COG0319), Tsr3 (COG2042), GAR1 (COG3277), RlmE (COG0293)

Pathway or system: 16S rRNA modification.
